5-phospho-alpha-D-ribose 1-diphosphate biosynthesis in Candidatus Thermokryptus mobilis

Class: Metabolic intermediate biosynthesis. Proteins placed by automatic annotation (unreviewed entries).

Sub-pathway: 5-phospho-alpha-D-ribose 1-diphosphate from D-ribose 5-phosphate (route I)
Step 1 of 1: ribose-phosphate diphosphokinase (EC 2.7.6.1). Genes: prs (JGI1_00807, A0A0S4MXF2)
  D-ribose 5-phosphate + ATP = 5-phospho-alpha-D-ribose 1-diphosphate + AMP + H(+) [RHEA:15609]
